D-glucarate degradation in Pseudomonas fulva 12-X

Class: Carbohydrate acid metabolism. Proteins placed by automatic annotation (unreviewed entries).

Sub-pathway: 2,5-dioxopentanoate from D-glucarate
Step 1 of 2: glucarate dehydratase (EC 4.2.1.40). Genes: Psefu_0829 (F6A8X9)
  D-glucarate = 5-dehydro-4-deoxy-D-glucarate + H2O [RHEA:14573]
Step 2 of 2: 5-dehydro-4-deoxyglucarate dehydratase (EC 4.2.1.41). Genes: Psefu_0987 (F6AAM0), Psefu_0993 (F6AAM6)
  5-dehydro-4-deoxy-D-glucarate + H(+) = 2,5-dioxopentanoate + CO2 + H2O [RHEA:24608]
